Glutathione biosynthesis in Adlercreutzia hattorii

Class: Sulfur metabolism. Proteins placed by automatic annotation (unreviewed entries).

Sub-pathway: glutathione from L-cysteine and L-glutamate
Step 1 of 2: glutamate--cysteine ligase (EC 6.3.2.2). Genes: ADCFC_06530 (A0A6F8SJA6)
  L-cysteine + L-glutamate + ATP = gamma-L-glutamyl-L-cysteine + ADP + phosphate + H(+) [RHEA:13285]
